Purine nucleoside salvage in Streptomyces aurantiacus JA 4570

Class: Purine metabolism. Proteins placed by automatic annotation (unreviewed entries).

Member: purine-nucleoside phosphorylase (EC 2.4.2.1). Genes: STRAU_1852 (S4A321)
  a purine D-ribonucleoside + phosphate = a purine nucleobase + alpha-D-ribose 1-phosphate [RHEA:19805]
Member: purine-nucleoside phosphorylase (EC 2.4.2.1). Genes: STRAU_5193 (S3ZTJ5)
  a purine 2'-deoxy-D-ribonucleoside + phosphate = a purine nucleobase + 2-deoxy-alpha-D-ribose 1-phosphate [RHEA:36431]
